# Protein modification > lipidation > glycophosphatidylinositol (GPI) anchor addition > GPI pre-assembly > mannosyltransferase-I complex

Organism: Elaeis guineensis
Source: MapMan bin assignment (PLAZA 5.0)

Protein modification > lipidation > glycophosphatidylinositol (GPI) anchor addition > GPI pre-assembly > mannosyltransferase-I complex > alpha-1,4-mannosyltransferase component PIG-M (1):
- p5.00_sc00022_p0012

Protein modification > lipidation > glycophosphatidylinositol (GPI) anchor addition > GPI pre-assembly > mannosyltransferase-I complex > stabilizing component PIG-X (1):
p5.00_sc00038_p0094

Identifier: 18.3.4.1.3
Parent bin: Protein modification > lipidation > glycophosphatidylinositol (GPI) anchor addition > GPI pre-assembly
Child terms with annotated genes: Protein modification > lipidation > glycophosphatidylinositol (GPI) anchor addition > GPI pre-assembly > mannosyltransferase-I complex > alpha-1,4-mannosyltransferase component PIG-M (1); Protein modification > lipidation > glycophosphatidylinositol (GPI) anchor addition > GPI pre-assembly > mannosyltransferase-I complex > stabilizing component PIG-X (1)
